Ligand: hbegfb
Organism: Danio rerio

Receptors in cell-cell communication lists:
- egfra: listed by CellChatDB; EGF signalling; secreted signaling; KEGG: mmu04012
- egfra+erbb2: listed by CellChatDB; EGF signalling; secreted signaling; KEGG: mmu04012
- erbb2+erbb4a: listed by CellChatDB; EGF signalling; secreted signaling; KEGG: mmu04012
- erbb2+erbb4b: listed by CellChatDB; EGF signalling; secreted signaling; KEGG: mmu04012
- erbb2+si:ch73-383l1.1: listed by CellChatDB; EGF signalling; secreted signaling; KEGG: mmu04012
- erbb4a: listed by CellChatDB; EGF signalling; secreted signaling; KEGG: mmu04012
- erbb4b: listed by CellChatDB; EGF signalling; secreted signaling; KEGG: mmu04012
- si:ch73-383l1.1: listed by CellChatDB; EGF signalling; secreted signaling; KEGG: mmu04012